AMP biosynthesis via de novo pathway in Thalassotalea mangrovi

Class: Purine metabolism. Proteins placed by automatic annotation (unreviewed entries).

Sub-pathway: AMP from IMP
Step 1 of 2: adenylosuccinate synthase (EC 6.3.4.4). Genes: purA (E8M12_03865, A0A4U1B9G0)
  IMP + L-aspartate + GTP = N(6)-(1,2-dicarboxyethyl)-AMP + GDP + phosphate + 2 H(+) [RHEA:15753]
Step 2 of 2: adenylosuccinate lyase (EC 4.3.2.2). Genes: purB (E8M12_14110, A0A4U1B382)
  (2S)-2-[5-amino-1-(5-phospho-beta-D-ribosyl)imidazole-4-carboxamido]succinate = 5-amino-1-(5-phospho-beta-D-ribosyl)imidazole-4-carboxamide + fumarate [RHEA:23920]
  N(6)-(1,2-dicarboxyethyl)-AMP = fumarate + AMP [RHEA:16853]
